# One carbon pool by folate - Neisseria musculi
KEGG pathway nmus00670
Organism: Neisseria musculi (Prokaryotes > Bacteria > Betaproteobacteria > Neisseria)
Projected from a reference pathway through KEGG orthologs, so not all of it need apply to this organism.
Class: Metabolism > Metabolism of cofactors and vitamins

[C1-unit interconversion, prokaryotes (module M00140, complete in this genome)]
1) Tetrahydrofolate <=> 5,10-Methylenetetrahydrofolate. 5,10-Methylenetetrahydrofolate + Glycine + H2O <=> Tetrahydrofolate + L-Serine (R00945, EC 2.1.2.1). Catalysed by glycine hydroxymethyltransferase: H7A79_0107.
2) 5,10-Methylenetetrahydrofolate <=> 5,10-Methenyltetrahydrofolate. 5,10-Methylenetetrahydrofolate + NADP+ <=> 5,10-Methenyltetrahydrofolate + NADPH (R01220, EC 1.5.1.5). Catalysed by methylenetetrahydrofolate dehydrogenase (NADP+) / methenyltetrahydrofolate cyclohydrolase: H7A79_1756.
3) 5,10-Methenyltetrahydrofolate <=> 10-Formyltetrahydrofolate. 5,10-Methenyltetrahydrofolate + H2O <=> 10-Formyltetrahydrofolate + H+ (R01655, EC 3.5.4.9). Catalysed by methylenetetrahydrofolate dehydrogenase (NADP+) / methenyltetrahydrofolate cyclohydrolase: H7A79_1756.
4) 10-Formyltetrahydrofolate <=> Tetrahydrofolate. Tetrahydrofolate + Formate + ATP <=> ADP + Orthophosphate + 10-Formyltetrahydrofolate (R00943, EC 6.3.4.3). Catalysed by formate--tetrahydrofolate ligase: H7A79_0907.

[Betaine biosynthesis, choline => betaine (module M00555, complete in this genome)]
1) Choline => Betaine aldehyde. Choline + Acceptor <=> Betaine aldehyde + Reduced acceptor (R01025, EC 1.1.99.1). Catalysed by choline dehydrogenase: betA (H7A79_1856).
2) Betaine aldehyde => Betaine. Betaine aldehyde + NAD+ + H2O <=> Betaine + NADH + 2 H+ (R02565, EC 1.2.1.8). Catalysed by betaine-aldehyde dehydrogenase: betB (H7A79_1854). Alternatively: Betaine aldehyde + NADP+ + H2O <=> Betaine + NADPH + 2 H+ (R02566, EC 1.2.1.8). Catalysed by betaine-aldehyde dehydrogenase: betB.

[Further reactions]
- L-Methionine => S-Adenosyl-L-methionine. Orthophosphate + Diphosphate + S-Adenosyl-L-methionine <=> ATP + L-Methionine + H2O (R00177, EC 2.5.1.6). Catalysed by S-adenosylmethionine synthetase: metK (H7A79_1687).
- Tetrahydrofolate <=> 5,10-Methylenetetrahydrofolate. [Protein]-S8-aminomethyldihydrolipoyllysine + Tetrahydrofolate <=> Dihydrolipoylprotein + 5,10-Methylenetetrahydrofolate + Ammonia (R04125, EC 2.1.2.10). Catalysed by glycine cleavage system T protein (aminomethyltransferase): gcvT (H7A79_1945).
- 5,10-Methylenetetrahydrofolate <=> Dihydrofolate. dUMP + 5,10-Methylenetetrahydrofolate <=> Dihydrofolate + dTMP (R02101, EC 2.1.1.45). Catalysed by thymidylate synthase: thyA (H7A79_0607).
- Dihydrofolate <=> Tetrahydrofolate. Tetrahydrofolate + NAD+ <=> Dihydrofolate + NADH + H+ (R00936, EC 1.5.1.3). Catalysed by dihydrofolate reductase: H7A79_2049.
- Dihydrofolate <=> Tetrahydrofolate. Tetrahydrofolate + NADP+ <=> Dihydrofolate + NADPH + H+ (R00939, EC 1.5.1.3). Catalysed by dihydrofolate reductase: H7A79_2049.
- 5,10-Methylenetetrahydrofolate => 5-Methyltetrahydrofolate. 5-Methyltetrahydrofolate + NAD+ <=> 5,10-Methylenetetrahydrofolate + NADH + H+ (R07168, EC 1.5.1.54). Catalysed by methylenetetrahydrofolate reductase (NADH): metF (H7A79_0031).
- 5,10-Methenyltetrahydrofolate => Folinic acid. Folinic acid <=> 5,10-Methenyltetrahydrofolate + H2O (R02300, EC 2.1.2.10). Catalysed by glycine cleavage system T protein (aminomethyltransferase): gcvT.
- Folinic acid => 5,10-Methenyltetrahydrofolate. ATP + Folinic acid + H+ <=> ADP + Orthophosphate + 5,10-Methenyltetrahydrofolate (R02301, EC 6.3.3.2). Catalysed by 5-formyltetrahydrofolate cyclo-ligase: H7A79_2145.
- 5,10-Methenyltetrahydrofolate => Tetrahydrofolate. 5'-Phosphoribosylglycinamide + 5,10-Methenyltetrahydrofolate + H2O <=> 5'-Phosphoribosyl-N-formylglycinamide + Tetrahydrofolate (R04326, EC 2.1.2.2). Catalysed by phosphoribosylglycinamide formyltransferase 1: purN (H7A79_0448).
- 10-Formyltetrahydrofolate <=> Tetrahydrofolate. 10-Formyltetrahydrofolate + 5'-Phosphoribosylglycinamide <=> Tetrahydrofolate + 5'-Phosphoribosyl-N-formylglycinamide (R04325, EC 2.1.2.2). Catalysed by phosphoribosylglycinamide formyltransferase 1: purN.
- 10-Formyltetrahydrofolate <=> Tetrahydrofolate. 10-Formyltetrahydrofolate + 1-(5'-Phosphoribosyl)-5-amino-4-imidazolecarboxamide <=> Tetrahydrofolate + 1-(5'-Phosphoribosyl)-5-formamido-4-imidazolecarboxamide (R04560, EC 2.1.2.3). Catalysed by phosphoribosylaminoimidazolecarboxamide formyltransferase / IMP cyclohydrolase: purH (H7A79_0012).
- Folate => Tetrahydrofolate. Tetrahydrofolate + 2 NAD+ <=> Folate + 2 NADH + 2 H+ (R00937, EC 1.5.1.3). Catalysed by dihydrofolate reductase: H7A79_2049.
- Folate => Tetrahydrofolate. Tetrahydrofolate + 2 NADP+ <=> Folate + 2 NADPH + 2 H+ (R00940, EC 1.5.1.3). Catalysed by dihydrofolate reductase: H7A79_2049.
- Folate <=> Dihydrofolate. Dihydrofolate + NAD+ <=> Folate + NADH + H+ (R02235, EC 1.5.1.3). Catalysed by dihydrofolate reductase: H7A79_2049.
- Folate <=> Dihydrofolate. Dihydrofolate + NADP+ <=> Folate + NADPH + H+ (R02236, EC 1.5.1.3). Catalysed by dihydrofolate reductase: H7A79_2049.

[Other genes on the map]
- gcvP (H7A79_1561): glycine dehydrogenase [K00281; EC 1.4.4.2]
- lpdA (H7A79_0126): dihydrolipoyl dehydrogenase [K00382; EC 1.8.1.4]
- H7A79_0365: pyridine nucleotide-disulfide oxidoreductase family protein [K00382; EC 1.8.1.4]
- lpdA (H7A79_0554): dihydrolipoyl dehydrogenase [K00382; EC 1.8.1.4]
- gcvH (H7A79_1943): glycine cleavage system H protein [K02437]

[Modules complete in this genome]
- Tetrahydrofolate biosynthesis, GTP => THF (M00126)
- C1-unit interconversion, prokaryotes (M00140)
- Betaine biosynthesis, choline => betaine (M00555)
- Glycine cleavage system (M00621)
